# Pantothenate and CoA biosynthesis - Streptomyces genisteinicus
KEGG pathway sgj00770
Organism: Streptomyces genisteinicus (Prokaryotes > Bacteria > Actinomycetota > Streptomyces)
Projected from a reference pathway through KEGG orthologs, so not all of it need apply to this organism.
Class: Metabolism > Metabolism of cofactors and vitamins

Coenzyme A biosynthesis, pantothenate => CoA (module M00120, complete in this genome):
1) Pantothenate => D-4'-Phosphopantothenate. ATP + Pantothenate <=> ADP + D-4'-Phosphopantothenate (R03018, EC 2.7.1.33). Catalysed by type I pantothenate kinase: IAG43_18930; type III pantothenate kinase: IAG43_17660.
2) D-4'-Phosphopantothenate => (R)-4'-Phosphopantothenoyl-L-cysteine. CTP + D-4'-Phosphopantothenate + L-Cysteine <=> CMP + Diphosphate + (R)-4'-Phosphopantothenoyl-L-cysteine (R04231, EC 6.3.2.5). Catalysed by phosphopantothenoylcysteine decarboxylase / phosphopantothenate---cysteine ligase: coaBC (IAG43_04700).
3) (R)-4'-Phosphopantothenoyl-L-cysteine => Pantetheine 4'-phosphate. (R)-4'-Phosphopantothenoyl-L-cysteine <=> Pantetheine 4'-phosphate + CO2 (R03269, EC 4.1.1.36). Catalysed by phosphopantothenoylcysteine decarboxylase / phosphopantothenate---cysteine ligase: coaBC.
4) Pantetheine 4'-phosphate <=> Dephospho-CoA. ATP + Pantetheine 4'-phosphate <=> Diphosphate + Dephospho-CoA (R03035, EC 2.7.7.3). Catalysed by pantetheine-phosphate adenylyltransferase: coaD (IAG43_23050).
5) Dephospho-CoA => CoA. ATP + Dephospho-CoA <=> ADP + CoA (R00130, EC 2.7.1.24). Catalysed by dephospho-CoA kinase: IAG43_07315.

Pantothenate biosynthesis, valine/L-aspartate => pantothenate (module M00119, partly present):
1) L-Valine <=> 3-Methyl-2-oxobutanoic acid. L-Valine + 2-Oxoglutarate <=> 3-Methyl-2-oxobutanoic acid + L-Glutamate (R01214, EC 2.6.1.42). Catalysed by branched-chain amino acid aminotransferase: IAG43_22785, IAG43_29455, IAG43_05065.
2) 3-Methyl-2-oxobutanoic acid => 2-Dehydropantoate. 5,10-Methylenetetrahydrofolate + 3-Methyl-2-oxobutanoic acid + H2O <=> Tetrahydrofolate + 2-Dehydropantoate (R01226, EC 2.1.2.11). Catalysed by 3-methyl-2-oxobutanoate hydroxymethyltransferase: panB (IAG43_08735).
3) 2-Dehydropantoate <=> (R)-Pantoate. Reaction R02472. No gene is listed for this step.
4) New starting compound: L-Aspartate => beta-Alanine. L-Aspartate <=> beta-Alanine + CO2 (R00489, EC 4.1.1.11). Catalysed by aspartate 1-decarboxylase: IAG43_29735.
5) (R)-Pantoate + beta-Alanine => Pantothenate. ATP + (R)-Pantoate + beta-Alanine <=> AMP + Diphosphate + Pantothenate (R02473, EC 6.3.2.1). Catalysed by pantoate--beta-alanine ligase: IAG43_17645.

Further reactions:
  3-Aminopropanal => beta-Alanine. 3-Aminopropanal + NAD+ + H2O <=> beta-Alanine + NADH + H+ (R00904, EC 1.2.1.3). Catalysed by aldehyde dehydrogenase (NAD+): IAG43_17465, IAG43_19815, IAG43_05995.
  CoA + Apo-[acyl-carrier protein] => Acyl-carrier protein + Adenosine 3',5'-bisphosphate. CoA + Apo-[acyl-carrier protein] <=> Adenosine 3',5'-bisphosphate + Acyl-carrier protein (R01625, EC 2.7.8.7, 2.7.8.-). Catalysed by holo-[acyl-carrier protein] synthase: IAG43_18950; 4'-phosphopantetheinyl transferase: IAG43_17190, IAG43_30805, IAG43_33505, IAG43_33515.
  Pyruvate => (S)-2-Acetolactate. (S)-2-Acetolactate + CO2 <=> 2 Pyruvate (R00226, EC 2.2.1.6). Catalysed by acetolactate synthase I/II/III large subunit: IAG43_10955, IAG43_22725, IAG43_30185; acetolactate synthase I/III small subunit: ilvN (IAG43_22730).
  (S)-2-Acetolactate => (R)-2,3-Dihydroxy-3-methylbutanoate. (R)-2,3-Dihydroxy-3-methylbutanoate + NADP+ <=> (S)-2-Acetolactate + NADPH + H+ (R04439, EC 1.1.1.86). Catalysed by ketol-acid reductoisomerase: ilvC (IAG43_22735).
  (R)-2,3-Dihydroxy-3-methylbutanoate => 3-Methyl-2-oxobutanoic acid. (R)-2,3-Dihydroxy-3-methylbutanoate <=> 3-Methyl-2-oxobutanoic acid + H2O (R04441, EC 4.2.1.9). Catalysed by dihydroxy-acid dehydratase: ilvD (IAG43_17790).
  5,6-Dihydrouracil => 3-Ureidopropionate. 5,6-Dihydrouracil + H2O <=> 3-Ureidopropionate (R02269, EC 3.5.2.2). Catalysed by dihydropyrimidinase: hydA (IAG43_27055).
  3-Ureidopropionate => beta-Alanine. 3-Ureidopropionate + H2O <=> beta-Alanine + CO2 + Ammonia (R00905, EC 3.5.1.6). Catalysed by beta-ureidopropionase: IAG43_27045.
  Pantetheine => Pantetheine 4'-phosphate. ATP + Pantetheine <=> ADP + Pantetheine 4'-phosphate (R02971, EC 2.7.1.33). Catalysed by type I pantothenate kinase: IAG43_18930; type III pantothenate kinase: IAG43_17660.
  N-((R)-Pantothenoyl)-L-cysteine => (R)-4'-Phosphopantothenoyl-L-cysteine. ATP + N-((R)-Pantothenoyl)-L-cysteine <=> ADP + (R)-4'-Phosphopantothenoyl-L-cysteine (R04391, EC 2.7.1.33). Catalysed by type I pantothenate kinase: IAG43_18930; type III pantothenate kinase: IAG43_17660.

Modules complete in this genome:
  Valine/isoleucine biosynthesis, pyruvate => valine / 2-oxobutanoate => isoleucine (M00019)
  Coenzyme A biosynthesis, pantothenate => CoA (M00120)
